S-adenosyl-L-methionine biosynthesis in Pelomicrobium methylotrophicum

Class: Amino-acid biosynthesis. Proteins placed by automatic annotation (unreviewed entries).

Sub-pathway: S-adenosyl-L-methionine from L-methionine
Step 1 of 1: methionine adenosyltransferase (EC 2.5.1.6). Genes: metK (FR698_15440, A0A5C7ERH7)
  L-methionine + ATP + H2O = S-adenosyl-L-methionine + phosphate + diphosphate [RHEA:21080]
